Organism: Zoysia japonica ssp. nagirizaki
Source: MapMan bin assignment (PLAZA 5.0)

Genes assigned to this bin (3):
- Zjn_sc00002.1.g15420.1.sm.mkhc
- Zjn_sc00041.1.g02470.1.am.mk
- Zjn_sc00177.1.g00040.1.sm.mk

MapMan bin: External stimuli response > pathogen > pattern-triggered immunity (PTI) network > fungal elicitor response > chitin receptor protein kinase (CEBiP)
Identifier: 26.9.1.2.2
Parent bin: External stimuli response > pathogen > pattern-triggered immunity (PTI) network > fungal elicitor response
